MapMan bin: Redox homeostasis > enzymatic reactive oxygen scavenging > superoxide dismutase activities > iron superoxide dismutase (FSD)
Species: Eragrostis curvula
Database: MapMan bin assignment (PLAZA 5.0)
Identifier: 10.2.1.1
Parent bin: Redox homeostasis > enzymatic reactive oxygen scavenging > superoxide dismutase activities

Genes assigned to this bin (3):
- EJB05_57764
- EJB05_46757
- EJB05_46348
